Carnitine shuttle (endoplasmic reticular) in Haemonchus contortus
Subsystem of L4mf_union_c (haecon-GEM), a genome-scale metabolic model of Haemonchus contortus. It holds 4 reactions and 2 genes.

- docosahexaenoylcarnitine [endoplasmic reticulum] + L-carnitine [cytosol] → docosahexaenoylcarnitine [cytosol] + L-carnitine [endoplasmic reticulum]. MAR02869, encoded by V3C99_005356.
- (4Z,7Z,10Z,13Z,16Z,19Z)-docosahexaenoyl-CoA + L-carnitine → CoA + docosahexaenoylcarnitine in the endoplasmic reticulum. MAR02870 (EC 2.3.1.7), encoded by V3C99_012483.
- L-carnitine [endoplasmic reticulum] + ocosatetraenoylcarnitine [cytosol] → L-carnitine [cytosol] + ocosatetraenoylcarnitine [endoplasmic reticulum]. MAR02896, encoded by V3C99_005356.
- CoA + ocosatetraenoylcarnitine → (7Z,10Z,13Z,16Z)-docosatetraenoyl-CoA + L-carnitine in the endoplasmic reticulum. MAR02897 (EC 2.3.1.7), encoded by V3C99_012483.